LPS lipid A biosynthesis in Paenibacillus ginsengarvi

Class: Bacterial outer membrane biogenesis. Proteins placed by automatic annotation (unreviewed entries).

Member: glucosamine-1-phosphate N-acetyltransferase (EC 2.3.1.157); UDP-N-acetylglucosamine diphosphorylase (EC 2.7.7.23). Genes: glmU (D7M11_32015, A0A3B0AZE6)
  alpha-D-glucosamine 1-phosphate + acetyl-CoA = N-acetyl-alpha-D-glucosamine 1-phosphate + CoA + H(+) [RHEA:13725]
  N-acetyl-alpha-D-glucosamine 1-phosphate + UTP + H(+) = UDP-N-acetyl-alpha-D-glucosamine + diphosphate [RHEA:13509]
